DNA replication in Paenactinomyces guangxiensis

Class: Genetic information processing. Proteins placed by automatic annotation (unreviewed entries).

Member: ribonucleoside-diphosphate reductase (EC 1.17.4.1). Genes: H1191_12635 (A0A7W2A9E3), H1191_12630 (A0A7W2A9R3)
  a 2'-deoxyribonucleoside 5'-diphosphate + [thioredoxin]-disulfide + H2O = a ribonucleoside 5'-diphosphate + [thioredoxin]-dithiol [RHEA:23252]
